Nucleotide Salvage Pathway in Streptomyces clavuligerus F613 1
Subsystem of EMBL GEMs Streptomyces clavuligerus F613 1, a genome-scale metabolic model of Streptomyces clavuligerus F613 1. It holds 91 reactions and 62 genes.
The model file names no subsystems; reactions are grouped by the subsystem or pathway that their identifiers have in BiGG, VMH, KEGG or MetaCyc, so a group may be only a fragment of its pathway.

1. Adenosine deaminase (ADA), EC 3.5.4.4
   Adenosine + H+ + H2O => Inosine + Ammonium  (cytosol)
   Genes: CRV15_RS09440 [WP_003954928_1] or CRV15_RS19835 [WP_003957740_1] or CRV15_RS05695 [WP_009997685_1]

2. Purine-nucleoside phosphorylase (Inosine) (PUNP5), EC 2.4.2.15
   Inosine + Phosphate <=> Hypoxanthine + Alpha-D-Ribose 1-phosphate  (cytosol)
   Genes: WP_009997383.1

3. Hypoxanthine dehydrogenase (HXAND), EC 1.17.1.4
   H2O + Hypoxanthine + NAD+ => H+ + NADH + Xanthine  (cytosol)
   Genes: CRV15_RS03845 [WP_003962272_1] or WP_003962273.1

4. Purine-nucleoside phosphorylase (Xanthosine) (PUNP7), EC 2.4.2.1
   Phosphate + Xanthosine <=> Alpha-D-Ribose 1-phosphate + Xanthine  (cytosol)
   Genes: WP_009997383.1

5. Purine-nucleoside phosphorylase (Adenosine) (PUNP1), EC 2.4.2.1
   Adenosine + Phosphate <=> Adenine + Alpha-D-Ribose 1-phosphate  (cytosol)
   Genes: WP_009997383.1

6. Adenine phosphoribosyltransferase (ADPT), EC 2.4.2.8
   Adenine + 5-Phospho-alpha-D-ribose 1-diphosphate => AMP + Diphosphate  (cytosol)
   Genes: CRV15_RS19150 [WP_003955756_1] or CRV15_RS24520 [WP_003956385_1]

7. Purine-nucleoside phosphorylase (Deoxyadenosine) (PUNP2), EC 2.4.2.1
   Deoxyadenosine + Phosphate <=> 2-Deoxy-D-ribose 1-phosphate + Adenine  (cytosol)
   Genes: WP_009997383.1

8. Purine-nucleoside phosphorylase (Deoxyguanosine) (PUNP4), EC 2.4.2.4
   Deoxyguanosine + Phosphate <=> 2-Deoxy-D-ribose 1-phosphate + Guanine  (cytosol)
   Genes: WP_009997383.1

9. Purine-nucleoside phosphorylase (Deoxyinosine) (PUNP6), EC 2.4.2.4
   Deoxyinosine + Phosphate <=> 2-Deoxy-D-ribose 1-phosphate + Hypoxanthine  (cytosol)
   Genes: WP_009997383.1

10. Thymidine phosphorylase (TMDPP), EC 2.4.2.4
   Phosphate + Thymidine <=> 2-Deoxy-D-ribose 1-phosphate + Thymine  (cytosol)
   Genes: CRV15_RS09485 [WP_003954938_1]

11. Hypoxanthine phosphoribosyltransferase (Hypoxanthine) (HXPRT), EC 2.4.2.8
   Hypoxanthine + 5-Phospho-alpha-D-ribose 1-diphosphate => IMP + Diphosphate  (cytosol)
   Genes: CRV15_RS15140 [WP_003955078_1] or hpt [WP_044954996_1]

12. Guanine deaminase (GUAD), EC 3.5.4.3
   Guanine + H+ + H2O => Ammonium + Xanthine  (cytosol)
   Genes: CRV15_RS27650 [WP_003957840_1] or guaD [WP_003961457_1]

13. Xanthine dehydrogenase (XAND), EC 1.17.1.4
   H2O + NAD+ + Xanthine => H+ + NADH + Urate  (cytosol)
   Genes: CRV15_RS01985 [WP_003955912_1] or CRV15_RS03845 [WP_003962272_1] or WP_003962273.1

14. Xanthine phosphoribosyltransferase (XPPT), EC 2.4.2.8
   5-Phospho-alpha-D-ribose 1-diphosphate + Xanthine => Diphosphate + Xanthosine 5'-phosphate  (cytosol)
   Genes: CRV15_RS15140 [WP_003955078_1]

15. Guanine phosphoribosyltransferase (GUAPRT), EC 2.4.2.8
   Guanine + 5-Phospho-alpha-D-ribose 1-diphosphate => GMP + Diphosphate  (cytosol)
   Genes: CRV15_RS15140 [WP_003955078_1] or CRV15_RS19150 [WP_003955756_1]

16. Guanylate kinase (GMP:ATP) (GK1), EC 2.7.4.8
   ATP + GMP <=> ADP + GDP  (cytosol)
   Genes: gmk [WP_003959740_1]

17. Purine-nucleoside phosphorylase (Guanosine) (PUNP3), EC 2.4.2.15
   Guanosine + Phosphate <=> Guanine + Alpha-D-Ribose 1-phosphate  (cytosol)
   Genes: WP_009997383.1

18. Adenylate kinase (ADK1), EC 2.7.4.3
   AMP + ATP <=> 2 ADP  (cytosol)
   Genes: CRV15_RS10175 [WP_003956444_1]

19. Adentylate kinase (GTP) (ADK3), EC 2.7.4.4
   AMP + GTP <=> ADP + GDP  (cytosol)
   Genes: CRV15_RS10175 [WP_003956444_1]

20. Adenylate cyclase (ADNCYC), EC 4.6.1.1
   ATP => CAMP + Diphosphate  (cytosol)
   Genes: WP_003955755.1 or CRV15_RS13740 [WP_003957465_1] or CRV15_RS09300 [WP_003961615_1]

21. 3',5'-cyclic-nucleotide phosphodiesterase (PDE1), EC 3.1.4.53
   CAMP + H2O => AMP + H+  (cytosol)
   Genes: WP_078564386.1

22. Adenosine kinase (ADNK1), EC 2.7.1.74
   Adenosine + ATP => ADP + AMP + H+  (cytosol)
   Genes: CRV15_RS10175 [WP_003956444_1] or CRV15_RS21460 [WP_003960220_1]

23. ATP amine hydrolysis (spontaneous) (ATPHs), EC 3.5.4.18
   ATP + H+ + H2O => ITP + Ammonium  (cytosol)
   Genes: none (spontaneous)

24. Adentylate kinase (ITP) (ADK4)
   AMP + ITP <=> ADP + IDP  (cytosol)
   Genes: CRV15_RS10175 [WP_003956444_1]

25. Nucleoside-triphosphatase (ITP) (NTP10), EC 3.6.1.5
   H2O + ITP => H+ + IDP + Phosphate  (cytosol)
   Genes: rsgA [WP_003953951_1]

26. Nucleoside triphosphate pyrophosphorylase (itp) (NTPP9), EC 3.6.1.8
   H2O + ITP => H+ + IMP + Diphosphate  (cytosol)
   Genes: rdgB [WP_003960616_1]

27. Cytosine deaminase (CSND), EC 3.5.4.1
   Cytosine + H+ + H2O => Ammonium + Uracil  (cytosol)
   Genes: tadA [WP_003955415_1] or CRV15_RS10410 [WP_003961501_1] or CRV15_RS00915 [WP_009998137_1]

28. Uracil phosphoribosyltransferase (UPPRT), EC 2.4.2.9
   5-Phospho-alpha-D-ribose 1-diphosphate + Uracil => Diphosphate + UMP  (cytosol)
   Genes: upp [WP_003955418_1] or pyrR [WP_003956407_1]

29. 5'-nucleotidase (UMP) (NTD2), EC 3.1.3.5
   H2O + UMP => Phosphate + Uridine  (cytosol)
   Genes: CRV15_RS32275 [WP_003953074_1] or CRV15_RS06095 [WP_009997651_1]

30. Uridine kinase  ATPUridine (URIK1), EC 2.7.1.48
   ATP + Uridine => ADP + H+ + UMP  (cytosol)
   Genes: CRV15_RS04190 [WP_003962215_1]

31. UMP kinase (UMPK), EC 2.7.4.4
   ATP + UMP <=> ADP + UDP  (cytosol)
   Genes: pyrH [WP_003957193_1] or cmk [WP_003958407_1]

32. Uridine kinase (GTP:Uridine) (URIK2), EC 2.7.1.48
   GTP + Uridine => GDP + H+ + UMP  (cytosol)
   Genes: CRV15_RS04190 [WP_003962215_1]

33. Cytidine deaminase (CYTD), EC 3.5.4.5
   Cytidine + H+ + H2O => Ammonium + Uridine  (cytosol)
   Genes: CRV15_RS09490 [WP_003954939_1]

34. ATP:cytidine 5'-phosphotransferase (CYTDK1), EC 2.7.1.48
   ATP + Cytidine => ADP + CMP + H+  (cytosol)
   Genes: CRV15_RS04190 [WP_003962215_1]

35. Cytidine kinase (GTP) (CYTDK2), EC 2.7.1.48
   Cytidine + GTP => CMP + GDP + H+  (cytosol)
   Genes: CRV15_RS04190 [WP_003962215_1]

36. Cytidylate kinase (CMP) (CYTK1), EC 2.7.4.25
   ATP + CMP <=> ADP + CDP  (cytosol)
   Genes: cmk [WP_003958407_1]

37. Nucleoside-diphosphate kinase (ATP:CDP) (NDPK3), EC 2.7.4.6
   ATP + CDP <=> ADP + CTP  (cytosol)
   Genes: CRV15_RS13110 [WP_003955011_1] or CRV15_RS19055 [WP_003955736_1] or ndk [WP_003957574_1]

38. Nucleoside-triphosphatase (CTP) (NTP5), EC 3.6.1.5
   CTP + H2O => CDP + H+ + Phosphate  (cytosol)
   Genes: rsgA [WP_003953951_1]

39. Ribonucleoside-diphosphate reductase (CDP) (RNDR3), EC 1.17.4.1
   CDP + Reduced thioredoxin => DCDP + H2O + Oxidized thioredoxin  (cytosol)
   Genes: trxA [WP_003956510_1] or CRV15_RS05110 [WP_003962102_1] or WP_065756991.1

40. Cytidylate kinase (dCMP) (CYTK2), EC 2.7.4.25
   ATP + DCMP <=> ADP + DCDP  (cytosol)
   Genes: cmk [WP_003958407_1]

41. Nucleoside-diphosphate kinase (ATP:dCDP) (NDPK7), EC 2.7.4.6
   ATP + DCDP <=> ADP + DCTP  (cytosol)
   Genes: CRV15_RS13110 [WP_003955011_1] or CRV15_RS19055 [WP_003955736_1] or ndk [WP_003957574_1]

42. DCTP deaminase (DCTPD), EC 3.5.4.13
   DCTP + H+ + H2O => DUTP + Ammonium  (cytosol)
   Genes: dcd [WP_003955077_1]

43. DUTP diphosphatase (DUTPDP), EC 3.6.1.23
   DUTP + H2O => DUMP + H+ + Diphosphate  (cytosol)
   Genes: CRV15_RS04720 [WP_003957336_1] or dut [WP_003962164_1]

44. 5'-nucleotidase (dUMP) (NTD1), EC 3.1.3.89
   DUMP + H2O => Deoxyuridine + Phosphate  (cytosol)
   Genes: CRV15_RS32275 [WP_003953074_1] or CRV15_RS06095 [WP_009997651_1]

45. Deoxyuridine kinase (ATP:Deoxyuridine) (DURIK1), EC 2.7.1.21
   ATP + Deoxyuridine => ADP + DUMP + H+  (cytosol)
   Genes: CRV15_RS04955 [WP_003962124_1]

46. Thymidylate synthase (TMDS), EC 2.1.1.45
   DUMP + 5,10-Methylenetetrahydrofolate => 7,8-Dihydrofolate + DTMP  (cytosol)
   Genes: CRV15_RS04450 [WP_003955595_1]

47. DTMP kinase (DTMPK), EC 2.7.4.9
   ATP + DTMP <=> ADP + DTDP  (cytosol)
   Genes: tmk [WP_003960897_1]

48. Nucleoside-diphosphate kinase (ATP:dTDP) (NDPK4), EC 2.7.4.6
   ATP + DTDP <=> ADP + DTTP  (cytosol)
   Genes: CRV15_RS13110 [WP_003955011_1] or CRV15_RS19055 [WP_003955736_1] or ndk [WP_003957574_1]

49. Nucleoside triphosphate pyrophosphorylase (dttp) (NTPP7), EC 3.6.1.19
   DTTP + H2O => DTMP + H+ + Diphosphate  (cytosol)
   Genes: CRV15_RS04720 [WP_003957336_1] or CRV15_RS17365 [WP_003957417_1]

50. 5'-nucleotidase (dTMP) (NTD5), EC 3.1.3.89
   DTMP + H2O => Phosphate + Thymidine  (cytosol)
   Genes: CRV15_RS32275 [WP_003953074_1] or CRV15_RS06095 [WP_009997651_1]

51. Thymidine kinase (ATP:thymidine) (TMDK1), EC 2.7.1.21
   ATP + Thymidine => ADP + DTMP + H+  (cytosol)
   Genes: CRV15_RS04955 [WP_003962124_1]

52. Nucleoside-diphosphate kinase (ATP:dUDP) (NDPK6), EC 2.7.4.6
   ATP + DUDP <=> ADP + DUTP  (cytosol)
   Genes: CRV15_RS13110 [WP_003955011_1] or CRV15_RS19055 [WP_003955736_1] or ndk [WP_003957574_1]

53. Nucleoside triphosphate pyrophosphorylase (dctp) (NTPP3), EC 3.6.1.65
   DCTP + H2O => DCMP + H+ + Diphosphate  (cytosol)
   Genes: CRV15_RS13100 [WP_003955009_1] or CRV15_RS04720 [WP_003957336_1] or CRV15_RS17365 [WP_003957417_1] or CRV15_RS32190 [WP_003963325_1]

54. Nucleoside triphosphate pyrophosphorylase (ctp) (NTPP4), EC 3.6.1.8
   CTP + H2O => CMP + H+ + Diphosphate  (cytosol)
   Genes: CRV15_RS13100 [WP_003955009_1] or CRV15_RS17365 [WP_003957417_1] or CRV15_RS32190 [WP_003963325_1]

55. Deoxyadenosine deaminase (DADA), EC 3.5.4.4
   Deoxyadenosine + H+ + H2O => Deoxyinosine + Ammonium  (cytosol)
   Genes: CRV15_RS19835 [WP_003957740_1] or CRV15_RS05695 [WP_009997685_1]

56. Diguanylate cyclase (DGUNC)
   2 GTP => 2 Diphosphate + Cyclic diguanosine monophosphate  (cytosol)
   Genes: CRV15_RS12565 [WP_003953539_1] or CRV15_RS17625 [WP_003956729_1] or CRV15_RS18610 [WP_003960589_1] or CRV15_RS14220 [WP_003961083_1] or CRV15_RS12375 [WP_003961277_1] or CRV15_RS09290 [WP_003961617_1] or WP_065757006.1 or WP_065757127.1

57. GTP diphosphohydrolase (GTPH1), EC 3.6.1.5
   GTP + 2 H2O => GMP + 2 H+ + 2 Phosphate  (cytosol)
   Genes: CRV15_RS24525 [WP_003956386_1]

58. GTP amine hydrolysis (spontaneous) (GTPHs)
   GTP + H+ + H2O => Ammonium + XTP  (cytosol)
   Genes: none (spontaneous)

59. Nucleoside triphosphate pyrophosphorylase (xtp) (NTPP11), EC 3.6.1.66
   H2O + XTP => H+ + Diphosphate + Xanthosine 5'-phosphate  (cytosol)
   Genes: rdgB [WP_003960616_1]

60. Guanylate cyclase (GUACYC), EC 4.6.1.2
   GTP => 3',5'-Cyclic GMP + Diphosphate  (cytosol)
   Genes: CRV15_RS13740 [WP_003957465_1]

61. 3',5'-cyclic-nucleotide phosphodiesterase (PDE4), EC 3.1.4.35
   3',5'-Cyclic GMP + H2O => GMP + H+  (cytosol)
   Genes: WP_078564386.1

62. Linear diguanylate phosphodiesterase (LDGUNPD)
   H2O + 5-Phosphoguanylyl(3->5)guanosine => 2 GMP + H+  (cytosol)

63. Nucleoside-diphosphate kinase (ATP:GDP) (NDPK1), EC 2.7.4.6
   ATP + GDP <=> ADP + GTP  (cytosol)
   Genes: CRV15_RS13110 [WP_003955011_1] or CRV15_RS19055 [WP_003955736_1] or ndk [WP_003957574_1]

64. Nucleoside-diphosphate kinase (ATP:UDP) (NDPK2), EC 2.7.4.6
   ATP + UDP <=> ADP + UTP  (cytosol)
   Genes: CRV15_RS13110 [WP_003955011_1] or CRV15_RS19055 [WP_003955736_1] or ndk [WP_003957574_1]

65. Nucleoside triphosphate pyrophosphorylase (utp) (NTPP8), EC 3.6.1.8
   H2O + UTP => H+ + Diphosphate + UMP  (cytosol)
   Genes: CRV15_RS17365 [WP_003957417_1]

66. Ribonucleoside-triphosphate reductase (UTP) (flavodoxin) (RNTR4c)
   UTP + Flavodoxin (reduced) - obsolete => DUTP + H2O + Flavodoxin (oxidized) - obsolete  (cytosol)

67. Nicotinate-nucleotide adenylyltransferase (NNATr), EC 2.7.7.18
   ATP + H+ + Nicotinate D-ribonucleotide <=> Deamino-NAD+ + Diphosphate  (cytosol)
   Genes: nadD [WP_029182919_1]

68. 5'-nucleotidase (XMP) (NTD10pp), EC 3.1.3.5
   H2O + Xanthosine 5'-phosphate => Phosphate + Xanthosine  (periplasm)
   Genes: WP_003953544.1

69. 5'-nucleotidase (IMP) (NTD11pp), EC 3.1.3.5
   H2O + IMP => Inosine + Phosphate  (periplasm)
   Genes: WP_003953544.1

70. 5'-nucleotidase (UMP) (NTD2pp), EC 3.1.3.5
   H2O + UMP => Phosphate + Uridine  (periplasm)
   Genes: WP_003953544.1

71. 5'-nucleotidase (dCMP) (NTD3pp), EC 3.1.3.89
   DCMP + H2O => Deoxycytidine + Phosphate  (periplasm)
   Genes: WP_003953544.1

72. 5'-nucleotidase (CMP) (NTD4pp), EC 3.1.3.91
   CMP + H2O => Cytidine + Phosphate  (periplasm)
   Genes: WP_003953544.1

73. 5'-nucleotidase (dTMP) (NTD5pp), EC 3.1.3.89
   DTMP + H2O => Phosphate + Thymidine  (periplasm)
   Genes: WP_003953544.1

74. 5'-nucleotidase (dAMP) (NTD6pp), EC 3.1.3.89
   DAMP + H2O => Deoxyadenosine + Phosphate  (periplasm)
   Genes: WP_003953544.1

75. 5'-nucleotidase (AMP) (NTD7pp), EC 3.1.3.5
   AMP + H2O => Adenosine + Phosphate  (periplasm)
   Genes: WP_003953544.1

76. 5'-nucleotidase (dGMP) (NTD8pp), EC 3.1.3.89
   DGMP + H2O => Deoxyguanosine + Phosphate  (periplasm)
   Genes: WP_003953544.1

77. 5'-nucleotidase (GMP) (NTD9pp), EC 3.1.3.5
   GMP + H2O => Guanosine + Phosphate  (periplasm)
   Genes: WP_003953544.1

78. Nucleoside-triphosphatase (GTP) (NTP3), EC 3.6.5.6
   GTP + H2O => GDP + H+ + Phosphate  (cytosol)
   Genes: rsgA [WP_003953951_1]

79. Nucleoside triphosphate pyrophosphorylase (gtp) (NTPP2), EC 3.6.1.8
   GTP + H2O => GMP + H+ + Diphosphate  (cytosol)
   Genes: CRV15_RS04720 [WP_003957336_1] or CRV15_RS17365 [WP_003957417_1]

80. Nucleoside triphosphate pyrophosphorylase (atp) (NTPP6), EC 3.6.1.8
   ATP + H2O => AMP + H+ + Diphosphate  (cytosol)
   Genes: CRV15_RS17365 [WP_003957417_1]

81. Nucleoside triphosphate tripolyhydrolase (NTPTP2)
   GTP + H2O => Guanosine + Inorganic triphosphate  (cytosol)
   Genes: CRV15_RS20070 [WP_003960396_1]

82. Ribonucleoside-diphosphate reductase (ADP) (RNDR1), EC 1.17.4.1
   ADP + Reduced thioredoxin => DADP + H2O + Oxidized thioredoxin  (cytosol)
   Genes: trxA [WP_003956510_1] or CRV15_RS05110 [WP_003962102_1] or WP_065756991.1

83. Deoxyadenylate kinase (DADK), EC 2.7.4.3
   ATP + DAMP <=> ADP + DADP  (cytosol)
   Genes: CRV15_RS10175 [WP_003956444_1] or CRV15_RS14040 [WP_003956517_1]

84. Nucleoside-diphosphate kinase (ATP:dADP) (NDPK8), EC 2.7.4.6
   ATP + DADP <=> ADP + DATP  (cytosol)
   Genes: CRV15_RS13110 [WP_003955011_1] or CRV15_RS19055 [WP_003955736_1] or ndk [WP_003957574_1]

85. Nucleoside triphosphate pyrophosphorylase (datp) (NTPP5), EC 3.6.1.19
   DATP + H2O => DAMP + H+ + Diphosphate  (cytosol)
   Genes: CRV15_RS17365 [WP_003957417_1]

86. Ribonucleoside-diphosphate reductase (GDP) (RNDR2), EC 1.17.4.1
   GDP + Reduced thioredoxin => DGDP + H2O + Oxidized thioredoxin  (cytosol)
   Genes: trxA [WP_003956510_1] or CRV15_RS05110 [WP_003962102_1] or WP_065756991.1

87. Deoxyguanylate kinase (dGMP:ATP) (DGK1), EC 2.7.4.8
   ATP + DGMP <=> ADP + DGDP  (cytosol)
   Genes: gmk [WP_003959740_1]

88. Nucleoside-diphosphate kinase (ATP:dGDP) (NDPK5), EC 2.7.4.6
   ATP + DGDP <=> ADP + DGTP  (cytosol)
   Genes: CRV15_RS13110 [WP_003955011_1] or CRV15_RS19055 [WP_003955736_1] or ndk [WP_003957574_1]

89. Nucleoside triphosphate pyrophosphorylase (dgtp) (NTPP1), EC 3.6.1.19
   DGTP + H2O => DGMP + H+ + Diphosphate  (cytosol)
   Genes: CRV15_RS04720 [WP_003957336_1] or CRV15_RS17365 [WP_003957417_1]

90. Nucleoside triphosphate tripolyhydrolase (NTPTP1), EC 3.1.5.1
   DGTP + H2O => Deoxyguanosine + Inorganic triphosphate  (cytosol)
   Genes: CRV15_RS20070 [WP_003960396_1]

91. Ribonucleoside-diphosphate reductase (UDP) (RNDR4), EC 1.17.4.1
   Reduced thioredoxin + UDP => DUDP + H2O + Oxidized thioredoxin  (cytosol)
   Genes: trxA [WP_003956510_1] or CRV15_RS05110 [WP_003962102_1] or WP_065756991.1

Genes: CRV15_RS09440, CRV15_RS19835, CRV15_RS05695, CRV15_RS10175, WP_003955755.1, CRV15_RS13740, CRV15_RS09300, CRV15_RS21460, CRV15_RS19150, CRV15_RS24520, tadA, CRV15_RS10410, CRV15_RS00915, CRV15_RS09490, CRV15_RS04190, cmk, CRV15_RS14040, dcd, gmk, CRV15_RS12565, CRV15_RS17625, CRV15_RS18610, CRV15_RS14220, CRV15_RS12375, CRV15_RS09290, WP_065757006.1, WP_065757127.1, tmk, CRV15_RS04955, CRV15_RS04720, dut, CRV15_RS24525, CRV15_RS27650, guaD, CRV15_RS15140, CRV15_RS03845, WP_003962273.1, hpt, CRV15_RS13110, CRV15_RS19055, ndk, nadD, CRV15_RS32275, CRV15_RS06095, WP_003953544.1, rsgA, CRV15_RS17365, rdgB, CRV15_RS13100, CRV15_RS32190, CRV15_RS20070, WP_078564386.1, WP_009997383.1, trxA, CRV15_RS05110, WP_065756991.1, CRV15_RS09485, CRV15_RS04450, pyrH, upp, pyrR, CRV15_RS01985